One subsystem of Path2Models BMID000000140980, a genome-scale metabolic model of Erwinia carotovora subsp. atroseptica (strain SCRI 1043 / ATCC BAA-672): 31 reactions and 29 genes.
The model assigns no subsystems; reactions are grouped by the KEGG pathway of their KEGG reaction, so a group may be only a fragment of its pathway. Arrows are two-way because the pipeline did not curate directions.

1. alpha-D-Glucose 1-phosphate 1,6-phosphomutase, EC 5.4.2.10, 5.4.2.2, 5.4.2.5, 5.4.2.6, 5.4.2.8
   alpha-D-glucose 6-phosphate(2-) ⇌ alpha-D-glucose 1-phosphate(2-)  (intracellular)
   Genes: ECA1336 or MetaCyc_GJNB_1373_MONOMER

2. UTP:alpha-D-glucose-1-phosphate uridylyltransferase, EC 2.7.7.9
   H(+) + diphosphate(3-) + UDP-D-glucose(2-) ⇌ H(+) + UTP (3-) + alpha-D-glucose 1-phosphate(2-)  (intracellular)
   Genes: ECA1443 or ECA2329 or MetaCyc_GJNB_1483_MONOMER or MetaCyc_GJNB_2372_MONOMER

3. UDP-glucose:alpha-D-galactose-1-phosphate uridylyltransferase, EC 2.7.7.12
   alpha-D-galactose 1-phosphate(2-) + UDP-D-glucose(2-) ⇌ alpha-D-glucose 1-phosphate(2-) + UDP-alpha-D-galactose  (intracellular)
   Genes: ECA3171 or MetaCyc_GJNB_3220_MONOMER

4. UDP-glucose 4-epimerase, EC 5.1.3.2
   UDP-D-glucose(2-) ⇌ UDP-alpha-D-galactose  (intracellular)
   Genes: ECA1389 or MetaCyc_GJNB_1428_MONOMER

5. UTP:alpha-D-galactose-1-phosphate uridylyltransferase, EC 2.7.7.10
   H(+) + diphosphate(3-) + UDP-alpha-D-galactose ⇌ H(+) + UTP (3-) + alpha-D-galactose 1-phosphate(2-)  (intracellular)
   Genes: ECA3171

6. ATP:D-galactose 1-phosphotransferase, EC 2.7.1.6
   H(+) + alpha-D-galactose 1-phosphate(2-) + ADP ⇌ ATP + D-galactopyranose  (intracellular)
   Genes: ECA3170

7. R03634, EC 3.2.1.22
   raffinose + D-galactopyranose ⇌ stachyose + H2O  (intracellular)
   Genes: ECA0754

8. Stachyose fructohydrolase, EC 3.2.1.26
   stachyose + H2O ⇌ beta-D-fructofuranose + manninotriose  (intracellular)
   Genes: ECA0361

9. R05549, EC 3.2.1.22
   melibiose + D-galactopyranose ⇌ manninotriose + H2O  (intracellular)
   Genes: ECA0754

10. sucrose glucohydrolase, EC 3.2.1.10, 3.2.1.20, 3.2.1.26, 3.2.1.48
   sucrose + H2O ⇌ beta-D-fructofuranose + D-glucopyranose  (intracellular)
   Genes: ECA1968 or ECA1850

11. Raffinose fructohydrolase, EC 3.2.1.26
   H2O + raffinose ⇌ melibiose + beta-D-fructofuranose  (intracellular)
   Genes: ECA0361

12. melibiose galactohydrolase, EC 3.2.1.20, 3.2.1.22
   melibiose + H2O ⇌ D-glucopyranose + D-galactopyranose  (intracellular)
   Genes: ECA0754

13. Raffinose galactohydrolase, EC 3.2.1.22
   H2O + raffinose ⇌ sucrose + D-galactopyranose  (intracellular)
   Genes: ECA0754

14. Galactosylglycerol galactohydrolase, EC 3.2.1.22
   H2O + 3-beta-D-galactosyl-sn-glycerol ⇌ alditol + D-galactopyranose  (intracellular)
   Genes: ECA0754

15. Epimelibiose galactohydrolase, EC 3.2.1.22
   H2O + Epimelibiose ⇌ D-mannopyranose + D-galactopyranose  (intracellular)
   Genes: ECA0754

16. Melibiitol galactohydrolase, EC 3.2.1.22
   H2O + 1-O-β-D-glucopyranosyl-D-mannitol ⇌ D-glucitol + D-galactopyranose  (intracellular)
   Genes: ECA0754

17. 3-O-alpha-D-Galactosyl-1D-myo-inositol galactohydrolase, EC 3.2.1.22
   H2O + alpha-D-galactosyl-(1->3)-1D-myo-inositol ⇌ myo-inositol + D-galactopyranose  (intracellular)
   Genes: ECA0754

18. Lactose galactohydrolase, EC 3.2.1.108, 3.2.1.23
   H2O + lactose ⇌ D-galactopyranose + alpha-D-glucose  (intracellular)
   Genes: ECA1490

19. ATP:alpha-D-glucose 6-phosphotransferase, EC 2.7.1.1, 2.7.1.2
   H(+) + alpha-D-glucose 6-phosphate(2-) + ADP ⇌ ATP + alpha-D-glucose  (intracellular)
   Genes: ECA1401

20. alpha-D-Glucose 6-phosphate phosphohydrolase, EC 3.1.3.9
   H2O + alpha-D-glucose 6-phosphate(2-) ⇌ phosphate + alpha-D-glucose  (intracellular)
   Genes: ECA1401

21. Galactan galactohydrolase, EC 3.2.1.23
   H2O + galactan ⇌ galactan + D-galactopyranose  (intracellular)
   Genes: ECA1490 or ECA3179

22. UTP:D-Tagatose 6-phosphate 1-phosphotransferase, EC 2.7.1.11
   2 H(+) + D-tagatose 1,6-bisphosphate + UDP ⇌ UTP (3-) + D-tagatofuranose 6-phosphate(2-)  (intracellular)
   Genes: ECA2352 or ECA4307

23. ATP:D-tagatose-6-phosphate 1-phosphotransferase, EC 2.7.1.11, 2.7.1.144, 2.7.1.145, 2.7.1.56
   H(+) + D-tagatose 1,6-bisphosphate + ADP ⇌ ATP + D-tagatofuranose 6-phosphate(2-)  (intracellular)
   Genes: ECA2352 or ECA4307

24. CTP:D-Tagatose 6-phosphate 1-phosphotransferase, EC 2.7.1.11
   2 H(+) + D-tagatose 1,6-bisphosphate + CDP ⇌ CTP(3-) + D-tagatofuranose 6-phosphate(2-)  (intracellular)
   Genes: ECA2352 or ECA4307

25. ITP:D-Tagatose 6-phosphate 1-phosphotransferase, EC 2.7.1.11
   2 H(+) + D-tagatose 1,6-bisphosphate + IDP ⇌ ITP(3-) + D-tagatofuranose 6-phosphate(2-)  (intracellular)
   Genes: ECA2352 or ECA4307

26. UDP-D-galactopyranose furanomutase, EC 5.4.99.9
   UDP-alpha-D-galactose ⇌ UDP-alpha-D-galactofuranose  (intracellular)

27. D-tagatose 1,6-bisphosphate D-glyceraldehyde-3-phosphate-lyase (glycerone-phosphate-forming), EC 4.1.2.40
   D-tagatose 1,6-bisphosphate ⇌ D-glyceraldehyde 3-phosphate + glycerone phosphate  (intracellular)
   Genes: ECA2358

28. 2-dehydro-3-deoxy-D-galactonate-6-phosphate D-glyceraldehyde-3-phosphate-lyase (pyruvate-forming), EC 4.1.2.21
   pyruvate + D-glyceraldehyde 3-phosphate ⇌ 6-phosphonato-2-dehydro-3-deoxy-D-galactate(3-)  (intracellular)
   Genes: ECA4417 or MetaCyc_GJNB_4510_MONOMER or MetaCyc_GJNB_4511_MONOMER

29. ATP:2-dehydro-3-deoxy-galactonokinase, EC 2.7.1.58
   H(+) + ADP + 6-phosphonato-2-dehydro-3-deoxy-D-galactate(3-) ⇌ 2-dehydro-3-deoxy-D-galactonate + ATP  (intracellular)
   Genes: ECA4418 or MetaCyc_GJNB_4512_MONOMER

30. D-Galactonate hydro-lyase, EC 4.2.1.6
   D-galactonate ⇌ 2-dehydro-3-deoxy-D-galactonate + H2O  (intracellular)
   Genes: ECA2965 or ECA4416 or MetaCyc_GJNB_4510_MONOMER

31. N-acetyl-D-galactosamine 6-phosphate amidohydrolase, EC 3.5.1.25
   H2O + N-acetyl-D-galactosamine 6-phosphate ⇌ acetate + D-galactosamine 6-phosphate  (intracellular)
   Genes: MetaCyc_GJNB_1362_MONOMER

Genes: ECA1336, MetaCyc_GJNB_1373_MONOMER, ECA1401, ECA1443, ECA2329, MetaCyc_GJNB_1483_MONOMER, MetaCyc_GJNB_2372_MONOMER, ECA0754, ECA2352, ECA4307, ECA2358, ECA4417, MetaCyc_GJNB_4510_MONOMER, MetaCyc_GJNB_4511_MONOMER, ECA0361, ECA1968, ECA1850, ECA1490, ECA1389, MetaCyc_GJNB_1428_MONOMER, ECA3171, MetaCyc_GJNB_3220_MONOMER, ECA3170, ECA4418, MetaCyc_GJNB_4512_MONOMER, ECA2965, ECA4416, ECA3179, MetaCyc_GJNB_1362_MONOMER

Subsystem: Galactose metabolism